# Carbohydrate metabolism > starch metabolism > biosynthesis > ISA1-ISA2 isoamylase-type starch debranching complex

Organism: Daucus carota
Source: MapMan bin assignment (PLAZA 5.0)

Carbohydrate metabolism > starch metabolism > biosynthesis > ISA1-ISA2 isoamylase-type starch debranching complex > component ISA2 (1):
- DCAR_002753

Identifier: 3.2.2.6
Parent bin: Carbohydrate metabolism > starch metabolism > biosynthesis
Child terms with annotated genes: Carbohydrate metabolism > starch metabolism > biosynthesis > ISA1-ISA2 isoamylase-type starch debranching complex > component ISA2 (1)
